Organism: Brassica rapa
Source: PlantRegMap

Genes with the motif in their promoter (870):
LOC103827568, LOC103827614, LOC103827621, LOC103827669, LOC103827681, LOC103827813, LOC103827880, LOC103827883, LOC103827942, LOC103828016, LOC103828079, LOC103828121, LOC103828143, LOC103828177, LOC103828336, LOC103828429, LOC103828484, LOC103828555, LOC103828622, LOC103828714, LOC103828763, LOC103828811, LOC103828901, LOC103828904, LOC103829024,
LOC103829025, LOC103829085, LOC103829232, LOC103829290, LOC103829395, LOC103829430, LOC103829498, LOC103829522, LOC103829579, LOC103829580, LOC103829594, LOC103829617, LOC103829669, LOC103829703, LOC103829709, LOC103829899, LOC103829976, LOC103830067, LOC103830114, LOC103830119, LOC103830149, LOC103830233, LOC103830280, LOC103830281, LOC103830307,
LOC103830444, LOC103830469, LOC103830511, LOC103830529, LOC103830577, LOC103830595, LOC103830785, LOC103830813, LOC103830832, LOC103830870, LOC103830962, LOC103831075, LOC103831189, LOC103831195, LOC103831217, LOC103831354, LOC103831397, LOC103831428, LOC103831527, LOC103831571, LOC103831588, LOC103831627, LOC103831717, LOC103831737, LOC103831780,
LOC103831910, LOC103832006, LOC103832011, LOC103832037, LOC103832327, LOC103832353, LOC103832386, LOC103832446, LOC103832457, LOC103832556, LOC103832748, LOC103832916, LOC103832977, LOC103833085, LOC103833095, LOC103833109, LOC103833180, LOC103833269, LOC103833279, LOC103833286, LOC103833337, LOC103833414, LOC103833420, LOC103833467, LOC103833534,
LOC103833595, LOC103833599, LOC103833600, LOC103833657, LOC103833662, LOC103833718, LOC103833844, LOC103833865, LOC103833911, LOC103833935, LOC103833948, LOC103833984, LOC103834080, LOC103834092, LOC103834098, LOC103834099, LOC103834111, LOC103834112, LOC103834172, LOC103834212, LOC103834294, LOC103834372, LOC103834396, LOC103834518, LOC103834620,
LOC103834905, LOC103834999, LOC103835000, LOC103835097, LOC103835199, LOC103835311, LOC103835339, LOC103835347, LOC103835440, LOC103835503, LOC103835533, LOC103835621, LOC103835662, LOC103835769, LOC103835842, LOC103835892, LOC103835945, LOC103836043, LOC103836069, LOC103836143, LOC103836158, LOC103836169, LOC103836240, LOC103836339, LOC103836356,
LOC103836467, LOC103836470, LOC103836471, LOC103836630, LOC103836725, LOC103836774, LOC103836837, LOC103836838, LOC103836845, LOC103836985, LOC103836989, LOC103836996, LOC103837087, LOC103837106, LOC103837144, LOC103837218, LOC103837407, LOC103837412, LOC103837509, LOC103837517, LOC103837582, LOC103837622, LOC103837641, LOC103837691, LOC103837789,
LOC103837973, LOC103837999, LOC103838150, LOC103838172, LOC103838222, LOC103838268, LOC103838315, LOC103838333, LOC103838449, LOC103838555, LOC103838559, LOC103838566, LOC103838628, LOC103838659, LOC103838727, LOC103838784, LOC103838812, LOC103838820, LOC103838838, LOC103838892, LOC103838896, LOC103838947, LOC103838951, LOC103838952, LOC103838984,
LOC103839027, LOC103839064, LOC103839099, LOC103839205, LOC103839250, LOC103839325, LOC103839352, LOC103839380, LOC103839406, LOC103839493, LOC103839506, LOC103839671, LOC103839710, LOC103839730, LOC103839779, LOC103839908, LOC103839949, LOC103839971, LOC103840051, LOC103840222, LOC103840227, LOC103840533, LOC103840537, LOC103840950, LOC103840980,
LOC103841002, LOC103841030, LOC103841297, LOC103841298, LOC103841461, LOC103841572, LOC103841573, LOC103841670, LOC103841687, LOC103841719, LOC103841770, LOC103841797, LOC103841809, LOC103841812, LOC103841815, LOC103841889, LOC103841894, LOC103841907, LOC103841933, LOC103841935, LOC103841960, LOC103842276, LOC103842361, LOC103842363, LOC103842452,
LOC103842498, LOC103842523, LOC103842525, LOC103842575, LOC103842679, LOC103842761, LOC103842937, LOC103842946, LOC103842984, LOC103842985, LOC103843013, LOC103843061, LOC103843066, LOC103843099, LOC103843119, LOC103843186, LOC103843231, LOC103843237, LOC103843295, LOC103843426, LOC103843447, LOC103843493, LOC103843497, LOC103843507, LOC103843528,
LOC103843542, LOC103843638, LOC103843649, LOC103843657, LOC103843661, LOC103843674, LOC103843710, LOC103843856, LOC103843881, LOC103843893, LOC103843902, LOC103843926, LOC103844014, LOC103844015, LOC103844022, LOC103844048, LOC103844170, LOC103844202, LOC103844322, LOC103844352, LOC103844355, LOC103844368, LOC103844463, LOC103844473, LOC103844481,
LOC103844496, LOC103844595, LOC103844615, LOC103844653, LOC103844774, LOC103844804, LOC103844837, LOC103844846, LOC103844906, LOC103845095, LOC103845121, LOC103845143, LOC103845175, LOC103845246, LOC103845321, LOC103845379, LOC103845399, LOC103845453, LOC103845491, LOC103845525, LOC103845631, LOC103845643, LOC103845722, LOC103845748, LOC103845835,
LOC103845860, LOC103845880, LOC103845967, LOC103846035, LOC103846059, LOC103846082, LOC103846085, LOC103846087, LOC103846206, LOC103846218, LOC103846219, LOC103846312, LOC103846433, LOC103846455, LOC103846513, LOC103846528, LOC103846592, LOC103846663, LOC103846664, LOC103846837, LOC103846849, LOC103847043, LOC103847167, LOC103847270, LOC103847312,
LOC103847533, LOC103847552, LOC103847575, LOC103847580, LOC103847583, LOC103847595, LOC103847612, LOC103847748, LOC103847769, LOC103847772, LOC103847778, LOC103847827, LOC103847926, LOC103847956, LOC103847975, LOC103848094, LOC103848130, LOC103848168, LOC103848195, LOC103848330, LOC103848353, LOC103848442, LOC103848467, LOC103848516, LOC103848590,
LOC103848593, LOC103848617, LOC103848652, LOC103848727, LOC103848731, LOC103848735, LOC103848807, LOC103848816, LOC103848817, LOC103848830, LOC103848831, LOC103848838, LOC103848869, LOC103848914, LOC103848967, LOC103849031, LOC103849099, LOC103849104, LOC103849290, LOC103849316, LOC103849386, LOC103849401, LOC103849421, LOC103849461, LOC103849495,
LOC103849615, LOC103849618, LOC103849628, LOC103849666, LOC103849674, LOC103849759, LOC103849760, LOC103849829, LOC103849936, LOC103850015, LOC103850120, LOC103850139, LOC103850155, LOC103850288, LOC103850289, LOC103850357, LOC103850407, LOC103850519, LOC103850528, LOC103850603, LOC103850606, LOC103850607, LOC103850658, LOC103850676, LOC103850708,
LOC103850733, LOC103850815, LOC103850961, LOC103851002, LOC103851053, LOC103851212, LOC103851478, LOC103851520, LOC103851522, LOC103851577, LOC103851578, LOC103851581, LOC103851681, LOC103851837, LOC103851863, LOC103851892, LOC103851899, LOC103852040, LOC103852081, LOC103852148, LOC103852415, LOC103852497, LOC103852563, LOC103852569, LOC103852669,
LOC103852670, LOC103852827, LOC103852968, LOC103853083, LOC103853086, LOC103853089, LOC103853200, LOC103853276, LOC103853447, LOC103853458, LOC103853464, LOC103853512, LOC103853620, LOC103853752, LOC103853810, LOC103853990, LOC103853991, LOC103854007, LOC103854055, LOC103854108, LOC103854239, LOC103854243, LOC103854317, LOC103854318, LOC103854419,
LOC103854423, LOC103854465, LOC103854468, LOC103854529, LOC103854671, LOC103854706, LOC103854987, LOC103855001, LOC103855063, LOC103855068, LOC103855089, LOC103855170, LOC103855196, LOC103855274, LOC103855297, LOC103855300, LOC103855305, LOC103855367, LOC103855399, LOC103855418, LOC103855486, LOC103855589, LOC103855591, LOC103855646, LOC103855647,
LOC103855756, LOC103855774, LOC103855870, LOC103855957, LOC103856098, LOC103856121, LOC103856164, LOC103856249, LOC103856268, LOC103856307, LOC103856309, LOC103856334, LOC103856393, LOC103856400, LOC103856450, LOC103856487, LOC103856548, LOC103856594, LOC103856636, LOC103856659, LOC103856738, LOC103856756, LOC103856784, LOC103856798, LOC103856843,
LOC103856907, LOC103856953, LOC103856966, LOC103857031, LOC103857032, LOC103857069, LOC103857070, LOC103857115, LOC103857146, LOC103857394, LOC103857407, LOC103857429, LOC103857488, LOC103857498, LOC103857513, LOC103857559, LOC103857620, LOC103857756, LOC103857757, LOC103857781, LOC103857854, LOC103858005, LOC103858025, LOC103858049, LOC103858204,
LOC103858387, LOC103858469, LOC103858588, LOC103858684, LOC103858714, LOC103858786, LOC103858787, LOC103858926, LOC103858936, LOC103858990, LOC103859138, LOC103859166, LOC103859167, LOC103859176, LOC103859246, LOC103859304, LOC103859305, LOC103859320, LOC103859322, LOC103859323, LOC103859331, LOC103859438, LOC103859439, LOC103859594, LOC103859596,
LOC103859650, LOC103859653, LOC103859682, LOC103859703, LOC103859706, LOC103859718, LOC103859791, LOC103859969, LOC103859989, LOC103860031, LOC103860109, LOC103860122, LOC103860154, LOC103860250, LOC103860563, LOC103860603, LOC103860644, LOC103860694, LOC103860820, LOC103861010, LOC103861011, LOC103861055, LOC103861177, LOC103861199, LOC103861233,
LOC103861373, LOC103861448, LOC103861457, LOC103861516, LOC103861558, LOC103861569, LOC103861789, LOC103861815, LOC103861826, LOC103861863, LOC103861893, LOC103862156, LOC103862180, LOC103862228, LOC103862243, LOC103862279, LOC103862310, LOC103862320, LOC103862362, LOC103862366, LOC103862368, LOC103862394, LOC103862481, LOC103862542, LOC103862675,
LOC103862705, LOC103862746, LOC103862764, LOC103862821, LOC103862856, LOC103862865, LOC103862942, LOC103863044, LOC103863085, LOC103863101, LOC103863256, LOC103863257, LOC103863267, LOC103863299, LOC103863476, LOC103863491, LOC103863794, LOC103863835, LOC103863879, LOC103863880, LOC103863944, LOC103863945, LOC103864002, LOC103864032, LOC103864033,
LOC103864034, LOC103864200, LOC103864257, LOC103864259, LOC103864304, LOC103864327, LOC103864361, LOC103864420, LOC103864436, LOC103864466, LOC103864519, LOC103864569, LOC103864625, LOC103864666, LOC103864699, LOC103864720, LOC103864723, LOC103864729, LOC103864759, LOC103864990, LOC103865201, LOC103865326, LOC103865336, LOC103865367, LOC103865667,
LOC103865682, LOC103865695, LOC103865823, LOC103865859, LOC103865892, LOC103865919, LOC103865923, LOC103866050, LOC103866106, LOC103866226, LOC103866241, LOC103866249, LOC103866267, LOC103866287, LOC103866330, LOC103866369, LOC103866452, LOC103866465, LOC103866504, LOC103866525, LOC103866605, LOC103866607, LOC103866612, LOC103866637, LOC103866742,
LOC103866755, LOC103866764, LOC103866773, LOC103866847, LOC103866849, LOC103866918, LOC103866928, LOC103866942, LOC103866943, LOC103866964, LOC103866980, LOC103866986, LOC103867075, LOC103867100, LOC103867163, LOC103867267, LOC103867281, LOC103867391, LOC103867413, LOC103867586, LOC103867625, LOC103867712, LOC103867741, LOC103867831, LOC103867922,
LOC103867943, LOC103868049, LOC103868079, LOC103868235, LOC103868259, LOC103868278, LOC103868400, LOC103868433, LOC103868476, LOC103868623, LOC103868644, LOC103868710, LOC103868775, LOC103868812, LOC103868816, LOC103868830, LOC103868960, LOC103869027, LOC103869035, LOC103869046, LOC103869210, LOC103869314, LOC103869369, LOC103869385, LOC103869411,
LOC103869469, LOC103869557, LOC103869570, LOC103869623, LOC103869624, LOC103869672, LOC103869705, LOC103869888, LOC103869937, LOC103870051, LOC103870062, LOC103870069, LOC103870163, LOC103870273, LOC103870354, LOC103870490, LOC103870492, LOC103870498, LOC103870561, LOC103870651, LOC103870653, LOC103870802, LOC103870864, LOC103870873, LOC103870893,
LOC103870894, LOC103870964, LOC103870973, LOC103870976, LOC103871190, LOC103871222, LOC103871301, LOC103871305, LOC103871331, LOC103871377, LOC103871458, LOC103871473, LOC103871593, LOC103871625, LOC103871648, LOC103871713, LOC103871714, LOC103871737, LOC103871738, LOC103871769, LOC103871827, LOC103871881, LOC103871891, LOC103872045, LOC103872086,
LOC103872238, LOC103872404, LOC103872405, LOC103872591, LOC103872627, LOC103872788, LOC103872883, LOC103872889, LOC103872925, LOC103872997, LOC103873001, LOC103873002, LOC103873031, LOC103873084, LOC103873091, LOC103873118, LOC103873173, LOC103873212, LOC103873214, LOC103873264, LOC103873267, LOC103873332, LOC103873359, LOC103873392, LOC103873407,
LOC103873474, LOC103873512, LOC103873578, LOC103873596, LOC103873612, LOC103873711, LOC103873794, LOC103873880, LOC103873905, LOC103873964, LOC103874132, LOC103874158, LOC103874163, LOC103874199, LOC103874248, LOC103874395, LOC103874417, LOC103874436, LOC103874472, LOC103874494, LOC103874506, LOC103874561, LOC103874612, LOC103874640, LOC103874698,
LOC103874797, LOC103874842, LOC103874849, LOC103874868, LOC103874919, LOC103875020, LOC103875103, LOC103875300, LOC103875364, LOC103875416, MIR5654A, TRNAA-AGC, TRNAA-CGC, TRNAD-GUC, TRNAE-CUC, TRNAG-CCC, TRNAP-CGG, TRNAP-UGG, TRNAT-UGU, TRNAV-CAC

Regulon: LOC103831236 targets
